L-isoleucine biosynthesis in Spirosoma foliorum

Class: Amino-acid biosynthesis. Proteins placed by automatic annotation (unreviewed entries).

Sub-pathway: 2-oxobutanoate from L-threonine
Step 1 of 1: threonine ammonia-lyase (EC 4.3.1.19). Genes: ilvA (H3H32_33380, A0A7G5GV46)
  L-threonine = 2-oxobutanoate + NH4(+) [RHEA:22108]

Sub-pathway: L-isoleucine from 2-oxobutanoate
Step 1 of 4: acetolactate synthase (EC 2.2.1.6). Genes: ilvN (H3H32_33390, A0A7G5GV48), ilvB (H3H32_33395, A0A7G5GV49)
  2 pyruvate + H(+) = (2S)-2-acetolactate + CO2 [RHEA:25249]
Step 3 of 4: dihydroxy-acid dehydratase (EC 4.2.1.9). Genes: ilvD (H3H32_33410, A0A7G5GV52)
  (2R,3R)-2,3-dihydroxy-3-methylpentanoate = (S)-3-methyl-2-oxopentanoate + H2O [RHEA:27694]
  (2R)-2,3-dihydroxy-3-methylbutanoate = 3-methyl-2-oxobutanoate + H2O [RHEA:24809]
Step 4 of 4: branched-chain-amino-acid transaminase (EC 2.6.1.42). Genes: H3H32_09160 (A0A7G5H1P5)
  L-leucine + 2-oxoglutarate = 4-methyl-2-oxopentanoate + L-glutamate [RHEA:18321]
  L-valine + 2-oxoglutarate = 3-methyl-2-oxobutanoate + L-glutamate [RHEA:24813]
  L-isoleucine + 2-oxoglutarate = (S)-3-methyl-2-oxopentanoate + L-glutamate [RHEA:24801]

Not placed at a step:
Other members. Genes: ilvC (H3H32_33385, A0A7G5GV47)
